Pantothenate and CoA biosynthesis in unclassified Muribaculaceae (metagenomic species pangenome msp_0862)
Subsystem of Gut microbiome atlas model msp_0862, a genome-scale metabolic model of unclassified Muribaculaceae (metagenomic species pangenome msp_0862). It holds 8 reactions.
The model file names no subsystems; reactions are grouped by the subsystem or pathway that their identifiers have in BiGG, VMH, KEGG or MetaCyc, so a group may be only a fragment of its pathway.

reaction | equation | compartment | EC | gene rule | PMID
5,10-Methylenetetrahydrofolate:3-methyl-2-oxobutanoate | H2O + 3-Methyl-2-oxobutanoate + 5-10-Methylenetetrahydrofolate ⇌ Tetrahydrofolate + 2-Dehydropantoate | cytosol | 2.1.2.11 | - | -
(R)-Pantoate:NADP+ 2-oxidoreductase | NADPH + H+ + 2-Dehydropantoate → NADP + Pantoate | cytosol | 1.1.1.169 | - | -
CoA:apo-[acyl-carrier-protein] pantetheinephosphotransferase | CoA + apo-ACP → Adenosine 3-5-bisphosphate + ACP | cytosol | 2.7.8.7 | - | -
ATP:pantothenate 4'-phosphotransferase | ATP + PAN → ADP + 4-phosphopantothenate | cytosol | 2.7.1.33 | - | -
phosphopantothenate-cysteine ligase | CTP + L-Cysteine + 4-phosphopantothenate → PPi + CMP + (R)-4'-Phosphopantothenoyl-L-cysteine | cytosol | 6.3.2.5 | - | -
N-[(R)-4'-Phosphopantothenoyl]-L-cysteine carboxy-lyase | H+ + (R)-4'-Phosphopantothenoyl-L-cysteine → CO2 + Phosphopantetheine | cytosol | 4.1.1.36 | - | -
ATP:pantetheine-4'-phosphate adenylyltransferase | ATP + Phosphopantetheine ⇌ PPi + Dephospho-CoA | cytosol | 2.7.7.3 | - | -
ATP:dephospho-CoA 3'-phosphotransferase | ATP + Dephospho-CoA → ADP + CoA | cytosol | 2.7.1.24 | - | -